MapMan bin: RNA processing > pre-mRNA splicing > spliceosome-associated non-snRNP MOS4-associated complex (MAC) > associated components > component SKIP/MAC6
Species: Erigeron canadensis
Database: MapMan bin assignment (PLAZA 5.0)
Identifier: 16.2.5.2.2
Parent bin: RNA processing > pre-mRNA splicing > spliceosome-associated non-snRNP MOS4-associated complex (MAC) > associated components

Genes assigned to this bin (3):
- ECA234G3488
- ECA234G3735
- ECA247G1716
